AGORA2 Pseudomonas aeruginosa PA7: Bile acid metabolism
Organism: Pseudomonas aeruginosa PA7
3 reactions and 13 genes.
Reactions are grouped by the subsystem they have in other AGORA2 strains.

reaction | equation | compartment | EC | gene rule | PMID
Glycodeoxycholate hydrolysis by bile salt hydrolase (EC 3.5.1.24), periplasmatic | Glycodeoxycholic Acid + Water -> deoxycholic acid + Glycine + proton | periplasm | - | - | -
rxn03289 | 3alpha,7alpha,12alpha,24-Tetrahydroxy-5beta-cholestanoyl-CoA + Nicotinamide adenine dinucleotide <-> 3alpha,7alpha,12alpha-trihydroxy-24-oxo-5beta-cholestan-26-oyl-CoA(4-) + proton + Nicotinamide adenine dinucleotide - reduced | cytoplasm | - | WP_012076767.1 or WP_012076265.1 or PSPA7_RS28305 or WP_012077820.1 or PSPA7_RS16935 or PSPA7_RS29430 or WP_041025390.1 or PSPA7_RS21010 or WP_012076214.1 or PSPA7_RS10260 or WP_012074729.1 or PSPA7_RS12815 or PSPA7_RS17310 | -
Taurodeoxycholate hydrolysis by bile salt hydrolase (EC 3.5.1.24), periplasmatic | Water + Taurodeoxycholic acid -> deoxycholic acid + Taurine | periplasm | - | - | -

Genes: WP_012076767.1, WP_012076265.1, PSPA7_RS28305, WP_012077820.1, PSPA7_RS16935, PSPA7_RS29430, WP_041025390.1, PSPA7_RS21010, WP_012076214.1, PSPA7_RS10260, WP_012074729.1, PSPA7_RS12815, PSPA7_RS17310